EMBL GEMs Kocuria flava HO 9041: Pentose phosphate pathway
Organism: Kocuria flava HO 9041
9 reactions and 10 genes.
The model file names no subsystems; reactions are grouped by the subsystem or pathway that their identifiers have in BiGG, VMH, KEGG or MetaCyc, so a group may be only a fragment of its pathway.

- NADP+ + Beta D glucose 6 phosphate => 6-phospho-D-glucono-1,5-lactone + H+ + NADPH in the cytosol. Beta-D-Glucose-6-phosphate NADP+ 1-oxoreductase (EC 1.1.1.49), encoded by WP_058857506.1.
- D-Glucose 6-phosphate + NADP+ <=> 6-phospho-D-glucono-1,5-lactone + H+ + NADPH in the cytosol. Glucose 6-phosphate dehydrogenase (EC 1.1.1.49), encoded by WP_058857506.1 or WP_058859857.1.
- 6-phospho-D-glucono-1,5-lactone + H2O => 6-Phospho-D-gluconate + H+ in the cytosol. 6-phosphogluconolactonase (EC 3.1.1.31), encoded by WP_058858670.1.
- 6-Phospho-D-gluconate + NADP+ => CO2 + NADPH + D-Ribulose 5-phosphate in the cytosol. Phosphogluconate dehydrogenase (EC 1.1.1.44), encoded by WP_058857435.1 or WP_058858811.1 or WP_058859993.1.
- D-Ribulose 5-phosphate <=> D-Xylulose 5-phosphate in the cytosol. Ribulose 5-phosphate 3-epimerase (EC 5.1.3.1), encoded by WP_058858626.1.
- Alpha-D-Ribose 5-phosphate + D-Xylulose 5-phosphate <=> Glyceraldehyde 3-phosphate + Sedoheptulose 7-phosphate in the cytosol. Transketolase (EC 2.2.1.1), encoded by WP_058859858.1.
- Glyceraldehyde 3-phosphate + Sedoheptulose 7-phosphate <=> D-Erythrose 4-phosphate + D-Fructose 6-phosphate in the cytosol. Transaldolase (EC 2.2.1.2), encoded by WP_058858672.1.
- D-Erythrose 4-phosphate + D-Xylulose 5-phosphate <=> D-Fructose 6-phosphate + Glyceraldehyde 3-phosphate in the cytosol. Transketolase (EC 2.2.1.1), encoded by WP_058859858.1.
- Alpha-D-Ribose 5-phosphate <=> D-Ribulose 5-phosphate in the cytosol. Ribose-5-phosphate isomerase (EC 5.3.1.6), encoded by WP_058859050.1.